Cellulose degradation in Lichtheimia corymbifera JMRC:FSU:9682

Class: Glycan metabolism. Proteins placed by automatic annotation (unreviewed entries).

Other members. Genes: LCOR_05522.1 (A0A068RW66), LCOR_05533.1 (A0A068RZ59)
